Nucleotide salvage pathway in Sporobacter termitidis DSM 10068
Subsystem of AGORA2 Sporobacter termitidis DSM 10068, a genome-scale metabolic model of Sporobacter termitidis DSM 10068, version 2.01. It holds 4 reactions and 3 genes.

- Adenine + 5-Phospho-alpha-D-ribose 1-diphosphate => AMP + Diphosphate in the cytosol. Adenine Phosphoribosyltransferase (EC 2.4.2.7, 2.4.2.8), encoded by BUB60_RS10950. Rhea 16612; KEGG R00190; MetaNetX MNXR95482.
- Guanine + 5-Phospho-alpha-D-ribose 1-diphosphate => GMP + Diphosphate in the cytosol. Guanine Phosphoribosyltransferase (EC 2.4.2.22, 2.4.2.7, 2.4.2.8), encoded by BUB60_RS11280. Rhea 25427; KEGG R01229; MetaNetX MNXR100409.
- Hypoxanthine + 5-Phospho-alpha-D-ribose 1-diphosphate => IMP + Diphosphate in the cytosol. Hypoxanthine Phosphoribosyltransferase (Hypoxanthine) (EC 2.4.2.8), encoded by BUB60_RS11280. Rhea 17976; KEGG R01132; MetaNetX MNXR100752.
- 5-Phospho-alpha-D-ribose 1-diphosphate + uracil => Diphosphate + UMP in the cytosol. uracil phosphoribosyltransferase (EC 2.4.2.9), encoded by BUB60_RS00105 and unknown gene. KEGG R00966; MetaNetX MNXR105142.

Genes: BUB60_RS10950, BUB60_RS11280, BUB60_RS00105